L-valine biosynthesis in Fictibacillus solisalsi

Class: Amino-acid biosynthesis. Proteins placed by automatic annotation (unreviewed entries).

Sub-pathway: L-valine from pyruvate
Step 1 of 4: acetolactate synthase (EC 2.2.1.6). Genes: SAMN04488137_2384 (A0A1G9WTN6), SAMN04488137_2385 (A0A1G9WU82)
  2 pyruvate + H(+) = (2S)-2-acetolactate + CO2 [RHEA:25249]
Step 2 of 4: ketol-acid reductoisomerase (NADP(+)) (EC 1.1.1.86); ketol-acid reductoisomerase [NAD(P)(+)] (EC 1.1.1.383). Genes: ilvC (SAMN04488137_2383, A0A1G9WU50)
  (2R)-2,3-dihydroxy-3-methylbutanoate + NADP(+) = (2S)-2-acetolactate + NADPH + H(+) [RHEA:22068]
  (2R,3R)-2,3-dihydroxy-3-methylpentanoate + NADP(+) = (S)-2-ethyl-2-hydroxy-3-oxobutanoate + NADPH + H(+) [RHEA:13493]
Step 3 of 4: dihydroxy-acid dehydratase (EC 4.2.1.9). Genes: ilvD (SAMN04488137_2386, A0A1G9WU52)
  (2R)-2,3-dihydroxy-3-methylbutanoate = 3-methyl-2-oxobutanoate + H2O [RHEA:24809]
  (2R,3R)-2,3-dihydroxy-3-methylpentanoate = (S)-3-methyl-2-oxopentanoate + H2O [RHEA:27694]
Step 4 of 4: branched-chain-amino-acid transaminase (EC 2.6.1.42). Genes: ilvE (SAMN04488137_2387, A0A1G9WUG1)
  L-isoleucine + 2-oxoglutarate = (S)-3-methyl-2-oxopentanoate + L-glutamate [RHEA:24801]
  L-leucine + 2-oxoglutarate = 4-methyl-2-oxopentanoate + L-glutamate [RHEA:18321]
  L-valine + 2-oxoglutarate = 3-methyl-2-oxobutanoate + L-glutamate [RHEA:24813]
